One subsystem of Path2Models BMID000000141072, a genome-scale metabolic model of Podospora anserina (strain S / ATCC MYA-4624 / DSM 980 / FGSC 10383): 1 reaction and 4 genes.
The model assigns no subsystems; reactions are grouped by the KEGG pathway of their KEGG reaction, so a group may be only a fragment of its pathway. Arrows are two-way because the pipeline did not curate directions.

reaction | equation | compartment | EC | gene rule | PMID
salicylate,NADH:oxygen oxidoreductase (1-hydroxylating, decarboxylating) | 2 H(+) + NADH(2-) + salicylate + dioxygen ⇌ CO(2) + catechol + H2O + NAD(+) | intracellular | 1.14.13.1 | PODANS_5_7200 or PODANS_3_80 or PODANS_4_4510 or PODANS_6_3300 | -

Genes: PODANS_5_7200, PODANS_3_80, PODANS_4_4510, PODANS_6_3300

Subsystem: Naphthalene degradation